Organism: Spathaspora passalidarum NRRL Y-27907. Proteins placed by automatic annotation (unreviewed entries).

Sub-pathway: D-ribose 5-phosphate from D-ribulose 5-phosphate (non-oxidative stage)
Step 1 of 1: ribose-5-phosphate isomerase (EC 5.3.1.6). Genes: RKI1 (SPAPADRAFT_139889, G3ARG1)
  aldehydo-D-ribose 5-phosphate = D-ribulose 5-phosphate [RHEA:14657]

Sub-pathway: D-glyceraldehyde 3-phosphate and beta-D-fructose 6-phosphate from D-ribose 5-phosphate and D-xylulose 5-phosphate (non-oxidative stage)
Step 2 of 3: transaldolase (EC 2.2.1.2). Genes: TAL1 (SPAPADRAFT_59721, G3AHY2)
  D-sedoheptulose 7-phosphate + D-glyceraldehyde 3-phosphate = D-erythrose 4-phosphate + beta-D-fructose 6-phosphate [RHEA:17053]

Sub-pathway: D-ribulose 5-phosphate from D-glucose 6-phosphate (oxidative stage)
Step 1 of 3: glucose-6-phosphate dehydrogenase (NADP(+)) (EC 1.1.1.49); glucose-6-phosphate dehydrogenase [NAD(P)(+)] (EC 1.1.1.363). Genes: ZWF1 (SPAPADRAFT_61414, G3AQ16)
  D-glucose 6-phosphate + NADP(+) = 6-phospho-D-glucono-1,5-lactone + NADPH + H(+) [RHEA:15841]
Step 3 of 3: phosphogluconate dehydrogenase (NADP(+)-dependent, decarboxylating) (EC 1.1.1.44). Genes: GND1 (SPAPADRAFT_51124, G3ANV6)
  6-phospho-D-gluconate + NADP(+) = D-ribulose 5-phosphate + CO2 + NADPH [RHEA:10116]

Sub-pathway: D-xylulose 5-phosphate from D-ribulose 5-phosphate (non-oxidative stage)
Step 1 of 1: ribulose-phosphate 3-epimerase (EC 5.1.3.1). Genes: SPAPADRAFT_63833 (G3AVP9)
  D-ribulose 5-phosphate = D-xylulose 5-phosphate [RHEA:13677]

Pathway: pentose phosphate pathway (carbohydrate degradation) in Spathaspora passalidarum NRRL Y-27907.
